# Virion - Lassa virus and SFTS virus - Thunnus thynnus (Atlantic bluefin tuna)
KEGG pathway tty03273
Organism: Thunnus thynnus (Atlantic bluefin tuna) (Eukaryotes > Animals > Fishes > other Teleostei)
Projected from a reference pathway through KEGG orthologs, so not all of it need apply to this organism.
Class: Genetic Information Processing > Information processing in viruses

[Genes]
* dag1 (137180869): dystroglycan 1 [K06265]
* 137184651: dystroglycan 1 [K06265]
* 137193808: transferrin receptor protein 1-like [K06503]
* lamp1a (137180908): (RefSeq) lysosome-associated membrane glycoprotein 1a [K06528]
* lamp2 (137189676): (RefSeq) lysosome-associated membrane glycoprotein 2 isoform X1 [K06528]
* lamp1b (137192861): (RefSeq) lysosome-associated membrane glycoprotein 1b [K06528]
* nrp2a (137176779): (RefSeq) neuropilin-2a isoform X1 [K06819]
* 137192439: neuropilin-2-like isoform X1 [K06819]
* pcdh7b (137174368): protocadherin delta 1 [K16498]
* pcdh7a (137179684): protocadherin delta 1 [K16498]
* 137180747: protocadherin delta 1 [K16498]
* pcdh20 (137180774): protocadherin delta 1 [K16498]
* 137188619: protocadherin delta 1 [K16498]
* pcdh20l (137189206): protocadherin delta 1 [K16498]
* pcdh11 (137189508): protocadherin delta 1 [K16498]
* pcdh1a (137195360): protocadherin delta 1 [K16498]
